Alpha-ribazole biosynthesis in Sulfurospirillum diekertiae

Class: Nucleoside biosynthesis. Proteins placed by automatic annotation (unreviewed entries).

Sub-pathway: alpha-ribazole from 5,6-dimethylbenzimidazole
Step 1 of 2: nicotinate-nucleotide--dimethylbenzimidazole phosphoribosyltransferase (EC 2.4.2.21). Genes: Sdiek1_1604 (A0A1Y0HKW8)
  5,6-dimethylbenzimidazole + nicotinate beta-D-ribonucleotide = alpha-ribazole 5'-phosphate + nicotinate + H(+) [RHEA:11196]
